Pathway: MAPK signaling pathway - plant - Salvia splendens (scarlet sage)
KEGG pathway sspl04016
Organism: Salvia splendens (scarlet sage) (Eukaryotes > Plants > Eudicots > Mint family)
Projected from a reference pathway through KEGG orthologs, so not all of it need apply to this organism.
Class: Environmental Information Processing > Signal transduction

Mitogen-activated protein kinase (MAPK) cascades, the evolutionarily conserved signaling modules in all eukaryotes, serve in transducing extracellular signals to the nucleus or cytoplasm for appropriate cellular responses, including cell division, differentiation, programmed cell death, and adaption to various stresses. In plant, several cascades are triggered by different biotic and abiotic stress stimuli such as pathogen infection, wounding, low temperature, drought, osmotic shock, high salinity, and reactive oxygen species. MAPK pathways also play pivotal roles in processes such as hormonal and developmental signaling. Multiple functional pathways initiated from distinct receptors often share the same kinase components while maintaining their signaling specificity. In contrast to those of animals and fungi, all the plant MAPK genes that have been reported belong to extracellular signal-regulated kinase (ERK) subfamily.

Interactions and regulation (reference wiring, genes placed by orthology)
Key: -> activation, -| inhibition, => induced expression, =| repressed expression, --- binding, -+- dissociation, ..> indirect effect, -/- lost interaction, ... state change.
the complex of FLS2 group (FLS2, 121778385 [FLS2], 121778505 [FLS2], 121778668 [FLS2], 121778887 [FLS2], 121778894 [FLS2], 121779309 [FLS2], 121779310 [FLS2], 121779311 [FLS2], 121779595 [FLS2], 121779702 [FLS2], 121779850 [FLS2], 121780089 [FLS2], 121780091 [FLS2], 121780125 [FLS2], 121780131 [FLS2], 121780673 [FLS2], 121780797 [FLS2], 121780800 [FLS2], 121780907 [FLS2], 121781004 [FLS2], 121781216 [FLS2], 121781217 [FLS2], 121781218 [FLS2], 121781222 [FLS2], 121782036 [FLS2], 121782075 [FLS2], 121782167 [FLS2], 121782273 [FLS2], 121782274 [FLS2], 121782500 [FLS2], 121782617 [FLS2], 121782945 [FLS2], 121782976 [FLS2], 121783029 [FLS2], 121786695 [FLS2], 121802227 [FLS2], 121803676 [FLS2], 121811465 [FLS2], 121811496 [FLS2], 121811620 [FLS2]) + 121741009 [BAK1] group (121741009 [BAK1], 121744436 [BAK1], 121744804 [BAK1], 121755756 [BAK1], 121758402 [BAK1], 121775940 [BAK1], 121776303 [BAK1]) -> 121742680 [MEKK1] group (121742680 [MEKK1], 121756147 [MEKK1], 121759115 [MEKK1], 121780122 [MEKK1], 121786525 [MEKK1], 121788472 [MEKK1], 121801905 [MEKK1], 121808015 [MEKK1], 121811389 [MEKK1]) (indirect effect)
121742680 [MEKK1] group -> 121747033 [MKK2] group (121747033 [MKK2], 121751879 [MKK2], 121793390 [MKK2], 121797975 [MKK2], 121804777 [MKK2], 121807804 [MKK2]) (phosphorylation)
121747033 [MKK2] group -> 121751331 [MPK4] group (121751331 [MPK4], 121751431 [MPK4], 121759982 [MPK4], 121766010 [MPK4], 121769172 [MPK4], 121770580 [MPK4], 121784787 [MPK4], 121792433 [MPK4], 121792436 [MPK4], 121792498 [MPK4], 121795236 [MPK4], 121801524 [MPK4]) (phosphorylation)
the complex of 121742680 [MEKK1] group + FLS2 group + 121741009 [BAK1] group -> 121742680 [MEKK1] group (indirect effect)
121742285 [MKK4_5] group (121742285 [MKK4_5], 121743818 [MKK4_5], 121749040 [MKK4_5], 121752857 [MKK4_5], 121768864 [MKK4_5], 121778129 [MKK4_5], 121797163 [MKK4_5], 121797636 [MKK4_5]) -> 121742680 [MEKK1] group; 121746175 [MPK3] group (121746175 [MPK3], 121811031 [MPK3], 121780405 [MPK6], 121782889 [MPK6], 121786506 [MPK6], 121802567 [MPK6], 121809772 [MPK6], 121811370 [MPK6]) (phosphorylation)
121746175 [MPK3] group -> 121743745 [WRKY22] group (121743745 [WRKY22], 121750894 [WRKY22], 121751106 [WRKY22], 121761245 [WRKY22], 121764831 [WRKY22], 121792430 [WRKY22], 121792515 [WRKY22], 121800168 [WRKY22], 121750771 [WRKY29], 121778604 [WRKY29], 121781198 [WRKY29], 121783414 [WRKY29]) (indirect effect)
121746175 [MPK3] group -> 121750705 [ACS1_2_6] group (121750705 [ACS1_2_6], 121767164 [ACS1_2_6], 121769895 [ACS1_2_6], 121778735 [ACS1_2_6], 121793774 [ACS1_2_6], 121799936 [ACS1_2_6]) (phosphorylation)
121745429 [OXI1]/121810280 [OXI1] -> 121752057 [ndk] group (121752057 [ndk], 121764758 [ndk], 121767793 [ndk], 121771139 [ndk], 121774668 [ndk], 121777768 [ndk], 121780223 [ndk], 121780561 [ndk], 121782968 [ndk], 121785406 [ndk], 121788084 [ndk], 121792598 [ndk]); 121746175 [MPK3] group; 121783677 [ANP1] (indirect effect)
121783677 [ANP1] -> 121742285 [MKK4_5] group (phosphorylation)
121752057 [ndk] group -> 121746175 [MPK3] group (phosphorylation)
121748894 [MKK3]/121787734 [MKK3] -> 121756401 [MPK1_2] group (121756401 [MPK1_2], 121758828 [MPK1_2], 121805047 [MPK1_2], 121807550 [MPK1_2], 121783313 [MPK7_14], 121786067 [MPK7_14]) (phosphorylation)
121756401 [MPK1_2] group => 121741023 [PR1] group (121741023 [PR1], 121741210 [PR1], 121741688 [PR1], 121741691 [PR1], 121741692 [PR1], 121744069 [PR1], 121744246 [PR1], 121754023 [PR1], 121754024 [PR1], 121754823 [PR1], 121754839 [PR1], 121756937 [PR1], 121756938 [PR1], 121757074 [PR1], 121769532 [PR1], 121804208 [PR1], 121804209 [PR1], 121809109 [PR1], 121809110 [PR1]) (indirect effect)
121762087 [ETR] group (121762087 [ETR], 121774926 [ETR], 121777246 [ETR], 121792627 [ETR]) -> 121747942 [CTR1] group (121747942 [CTR1], 121748535 [CTR1], 121762594 [CTR1], 121765372 [CTR1], 121787623 [CTR1], 121792181 [CTR1], 121795489 [CTR1], 121799052 [CTR1])
121747942 [CTR1] group -| 121748273 [EIN2]/121792214 [EIN2] (indirect effect)
121747942 [CTR1] group -| 121746894 [MKK9] (phosphorylation)
121746894 [MKK9] -> 121746175 [MPK3] group (phosphorylation)
121746175 [MPK3] group -> 121742112 [EIN3]/121748434 [EIN3]/121774167 [EIN3] (phosphorylation)
121742112 [EIN3]/121748434 [EIN3]/121774167 [EIN3] => 121765849 [ERF1]
121748894 [MKK3]/121787734 [MKK3] -> 121780405 [MPK6] group (121780405 [MPK6], 121782889 [MPK6], 121786506 [MPK6], 121802567 [MPK6], 121809772 [MPK6], 121811370 [MPK6]) (phosphorylation)
121780405 [MPK6] group -| 121755928 [MYC2]/121759337 [MYC2]/121799878 [MYC2] (phosphorylation)
121749243 [XRN4] group (121749243 [XRN4], 121792338 [XRN4], 121793002 [XRN4], 121798894 [XRN4]) -| 121752207 [EBF1_2]/121783081 [EBF1_2] (indirect effect)
121752207 [EBF1_2]/121783081 [EBF1_2] -| 121742112 [EIN3]/121748434 [EIN3]/121774167 [EIN3] (ubiquitination)
121744204 [PYL] group (121744204 [PYL], 121752452 [PYL], 121760071 [PYL], 121767216 [PYL], 121782060 [PYL], 121784960 [PYL], 121794764 [PYL], 121798021 [PYL]) -| 121741717 [PP2C] group (121741717 [PP2C], 121742751 [PP2C], 121745021 [PP2C], 121745250 [PP2C], 121746671 [PP2C], 121750293 [PP2C], 121750413 [PP2C], 121751802 [PP2C], 121751878 [PP2C], 121752048 [PP2C], 121762292 [PP2C], 121765529 [PP2C], 121768180 [PP2C], 121770259 [PP2C], 121770624 [PP2C], 121771858 [PP2C], 121775517 [PP2C], 121777616 [PP2C], 121778476 [PP2C], 121779591 [PP2C], 121780984 [PP2C], 121782292 [PP2C], 121784396 [PP2C], 121785108 [PP2C], 121788814 [PP2C], 121790373 [PP2C], 121794193 [PP2C], 121794658 [PP2C], 121797759 [PP2C], 121804770 [PP2C], 121807803 [PP2C])
121741717 [PP2C] group -| 121741954 [SNRK2] group (121741954 [SNRK2], 121741983 [SNRK2], 121744034 [SNRK2], 121745193 [SNRK2], 121755641 [SNRK2], 121758984 [SNRK2], 121762088 [SNRK2], 121768376 [SNRK2], 121768933 [SNRK2], 121771612 [SNRK2], 121772000 [SNRK2], 121804644 [SNRK2], 121805124 [SNRK2], 121806174 [SNRK2], 121809746 [SNRK2]) (dephosphorylation)
121741954 [SNRK2] group -> 121741073 [MAPKKK17_18] group (121741073 [MAPKKK17_18], 121743684 [MAPKKK17_18], 121767773 [MAPKKK17_18], 121775366 [MAPKKK17_18], 121777808 [MAPKKK17_18], 121783376 [MAPKKK17_18], 121786797 [MAPKKK17_18], 121803796 [MAPKKK17_18], 121808769 [MAPKKK17_18]) (indirect effect)
121741073 [MAPKKK17_18] group -> 121748894 [MKK3]/121787734 [MKK3]
121747033 [MKK2] group -> 121751431 [MPK4] group (121751331 [MPK4], 121751431 [MPK4], 121759982 [MPK4], 121766010 [MPK4], 121769172 [MPK4], 121770580 [MPK4], 121784787 [MPK4], 121792433 [MPK4], 121792436 [MPK4], 121792498 [MPK4], 121795236 [MPK4], 121801524 [MPK4], 121780405 [MPK6], 121782889 [MPK6], 121786506 [MPK6], 121802567 [MPK6], 121809772 [MPK6], 121811370 [MPK6]) (phosphorylation)
121744848 [CALM] group (121744848 [CALM], 121745363 [CALM], 121746760 [CALM], 121746868 [CALM], 121747485 [CALM], 121747673 [CALM], 121748880 [CALM], 121750161 [CALM], 121751234 [CALM], 121751637 [CALM], 121751895 [CALM], 121766673 [CALM], 121779254 [CALM], 121781756 [CALM], 121790519 [CALM], 121791965 [CALM], 121792036 [CALM], 121793713 [CALM], 121793858 [CALM], 121795793 [CALM], 121799115 [CALM], 121799160 [CALM], 121799461 [CALM], 121804903 [CALM], 121808251 [CALM]) -> 121805508 [MPK8]/121809451 [MPK8]
121805508 [MPK8]/121809451 [MPK8] =| 121741192 [RBOH] group (121741192 [RBOH], 121744763 [RBOH], 121746637 [RBOH], 121750106 [RBOH], 121779383 [RBOH], 121783725 [RBOH], 121785467 [RBOH], 121785818 [RBOH], 121788317 [RBOH], 121791246 [RBOH], 121804979 [RBOH], 121809773 [RBOH]) (indirect effect)
121741192 [RBOH] group => 121745429 [OXI1]/121810280 [OXI1] (indirect effect)
121748894 [MKK3]/121787734 [MKK3] -> 121805508 [MPK8]/121809451 [MPK8] (phosphorylation)
121765606 [EPF1_2]/121805418 [EPF1_2] -> 121742203 [ER] group (121742203 [ER], 121745018 [ER], 121778195 [ER], 121782662 [ER], 121807123 [ER])
121742203 [ER] group -> 121747676 [YDA] group (121747676 [YDA], 121752110 [YDA], 121785057 [YDA], 121794678 [YDA], 121798293 [YDA], 121802019 [YDA], 121807949 [YDA])
121747676 [YDA] group -> 121742285 [MKK4_5] group (phosphorylation)
121746175 [MPK3] group -| 121799635 [SPCH] (phosphorylation)

Genes
121752057: nucleoside diphosphate kinase 1-like [K00940; EC 2.7.4.6]
121764758: nucleoside diphosphate kinase B-like [K00940; EC 2.7.4.6]
121767793: nucleoside diphosphate kinase 3-like [K00940; EC 2.7.4.6]
121771139: nucleoside diphosphate kinase 3-like [K00940; EC 2.7.4.6]
121774668: nucleoside diphosphate kinase 1 [K00940; EC 2.7.4.6]
121777768: nucleoside diphosphate kinase 1-like [K00940; EC 2.7.4.6]
121780223: nucleoside diphosphate kinase 3-like [K00940; EC 2.7.4.6]
121780561: nucleoside diphosphate kinase 3-like [K00940; EC 2.7.4.6]
121782968: nucleoside diphosphate kinase 3-like [K00940; EC 2.7.4.6]
121785406: nucleoside diphosphate kinase 2, chloroplastic-like [K00940; EC 2.7.4.6]
121788084: nucleoside diphosphate kinase 2, chloroplastic-like [K00940; EC 2.7.4.6]
121792598: nucleoside diphosphate kinase 1-like [K00940; EC 2.7.4.6]
121744848: calmodulin-like [K02183]
121745363: calmodulin-like [K02183]
121746760: calmodulin-7 [K02183]
121746868: calmodulin [K02183]
121747485: probable calcium-binding protein CML47 [K02183]
121747673: calmodulin isoform X1 [K02183]
121748880: calmodulin-like [K02183]
121750161: calmodulin-7 [K02183]
121751234: calmodulin [K02183]
121751637: calmodulin-like [K02183]
121751895: calmodulin-like [K02183]
121766673: calmodulin-like protein 2 [K02183]
121779254: probable calcium-binding protein CML46 [K02183]
121781756: probable calcium-binding protein CML46 [K02183]
121790519: calmodulin-like [K02183]
121791965: probable calcium-binding protein CML46 [K02183]
121792036: calmodulin [K02183]
121793713: calcium-binding protein CP1-like [K02183]
121793858: calmodulin-like [K02183]
121795793: calmodulin-7 [K02183]
121799115: calmodulin-like isoform X1 [K02183]
121799160: calcium-binding protein CP1-like [K02183]
121799461: calmodulin-7 [K02183]
121804903: calmodulin-2 [K02183]
121808251: calmodulin-2-like [K02183]
121755011: catalase-like [K03781; EC 1.11.1.6]
121762718: catalase isozyme 1-like [K03781; EC 1.11.1.6]
121765875: catalase isozyme 1 [K03781; EC 1.11.1.6]
121792893: catalase-like [K03781; EC 1.11.1.6]
121803675: catalase-like [K03781; EC 1.11.1.6]
121807921: catalase-like [K03781; EC 1.11.1.6]
121742285: mitogen-activated protein kinase kinase 5-like isoform X1 [K13413; EC 2.7.12.2]
121743818: mitogen-activated protein kinase kinase 5-like [K13413; EC 2.7.12.2]
121749040: mitogen-activated protein kinase kinase 5-like [K13413; EC 2.7.12.2]
121752857: mitogen-activated protein kinase kinase 5-like [K13413; EC 2.7.12.2]
121768864: mitogen-activated protein kinase kinase 5-like [K13413; EC 2.7.12.2]
121778129: mitogen-activated protein kinase kinase 5-like [K13413; EC 2.7.12.2]
121797163: mitogen-activated protein kinase kinase 5-like [K13413; EC 2.7.12.2]
121797636: mitogen-activated protein kinase kinase 5-like [K13413; EC 2.7.12.2]
121742680: mitogen-activated protein kinase kinase kinase 1-like isoform X1 [K13414; EC 2.7.11.25]
121756147: mitogen-activated protein kinase kinase kinase 1-like [K13414; EC 2.7.11.25]
121759115: mitogen-activated protein kinase kinase kinase 1-like [K13414; EC 2.7.11.25]
121780122: mitogen-activated protein kinase kinase kinase 1-like [K13414; EC 2.7.11.25]
121786525: mitogen-activated protein kinase kinase kinase 1-like [K13414; EC 2.7.11.25]
121788472: mitogen-activated protein kinase kinase kinase 1-like [K13414; EC 2.7.11.25]
121801905: mitogen-activated protein kinase kinase kinase 1-like [K13414; EC 2.7.11.25]
121808015: mitogen-activated protein kinase kinase kinase 1-like [K13414; EC 2.7.11.25]
121811389: mitogen-activated protein kinase kinase kinase 1-like [K13414; EC 2.7.11.25]
121741009: BRASSINOSTEROID INSENSITIVE 1-associated receptor kinase 1-like [K13416; EC 2.7.10.1, 2.7.11.1]
121744436: BRASSINOSTEROID INSENSITIVE 1-associated receptor kinase 1-like isoform X1 [K13416; EC 2.7.10.1, 2.7.11.1]
121744804: BRASSINOSTEROID INSENSITIVE 1-associated receptor kinase 1-like [K13416; EC 2.7.10.1, 2.7.11.1]
121755756: BRASSINOSTEROID INSENSITIVE 1-associated receptor kinase 1-like [K13416; EC 2.7.10.1, 2.7.11.1]
121758402: BRASSINOSTEROID INSENSITIVE 1-associated receptor kinase 1-like isoform X1 [K13416; EC 2.7.10.1, 2.7.11.1]
121775940: BRASSINOSTEROID INSENSITIVE 1-associated receptor kinase 1-like [K13416; EC 2.7.10.1, 2.7.11.1]
121776303: BRASSINOSTEROID INSENSITIVE 1-associated receptor kinase 1-like [K13416; EC 2.7.10.1, 2.7.11.1]
121778385: LRR receptor-like serine/threonine-protein kinase EFR isoform X1 [K13420; EC 2.7.11.1]
121778505: probable LRR receptor-like serine/threonine-protein kinase At3g47570 [K13420; EC 2.7.11.1]
121778668: probable LRR receptor-like serine\/threonine-protein kinase At3g47570 [K13420; EC 2.7.11.1]
121778887: LRR receptor-like serine/threonine-protein kinase EFR [K13420; EC 2.7.11.1]
121778894: putative receptor-like protein kinase At3g47110 [K13420; EC 2.7.11.1]
121779309: probable LRR receptor-like serine/threonine-protein kinase At3g47570 isoform X1 [K13420; EC 2.7.11.1]
121779310: putative receptor-like protein kinase At3g47110 [K13420; EC 2.7.11.1]
121779311: probable LRR receptor-like serine/threonine-protein kinase At3g47570 [K13420; EC 2.7.11.1]
121779595: receptor kinase-like protein Xa21 isoform X1 [K13420; EC 2.7.11.1]
121779702: receptor kinase-like protein Xa21 isoform X1 [K13420; EC 2.7.11.1]
121779850: LRR receptor-like serine/threonine-protein kinase GSO1 [K13420; EC 2.7.11.1]
121780089: putative receptor-like protein kinase At3g47110 [K13420; EC 2.7.11.1]
121780091: probable LRR receptor-like serine/threonine-protein kinase At3g47570 [K13420; EC 2.7.11.1]
121780125: LRR receptor-like serine/threonine-protein kinase EFR [K13420; EC 2.7.11.1]
121780131: LRR receptor-like serine/threonine-protein kinase FLS2 [K13420; EC 2.7.11.1]
121780673: probable LRR receptor-like serine/threonine-protein kinase At3g47570 isoform X1 [K13420; EC 2.7.11.1]
121780797: putative receptor-like protein kinase At3g47110 [K13420; EC 2.7.11.1]
121780800: LRR receptor-like serine/threonine-protein kinase FLS2 isoform X1 [K13420; EC 2.7.11.1]
121780907: putative receptor-like protein kinase At3g47110 [K13420; EC 2.7.11.1]
121781004: probable LRR receptor-like serine/threonine-protein kinase At3g47570 [K13420; EC 2.7.11.1]
121781216: putative receptor-like protein kinase At3g47110 [K13420; EC 2.7.11.1]
121781217: LRR receptor-like serine/threonine-protein kinase FLS2 isoform X1 [K13420; EC 2.7.11.1]
121781218: LRR receptor-like serine/threonine-protein kinase FLS2 isoform X1 [K13420; EC 2.7.11.1]
121781222: receptor-like protein kinase [K13420; EC 2.7.11.1]
121782036: LRR receptor-like serine/threonine-protein kinase FLS2 isoform X1 [K13420; EC 2.7.11.1]
121782075: probable LRR receptor-like serine/threonine-protein kinase At3g47570 [K13420; EC 2.7.11.1]
121782167: probable LRR receptor-like serine/threonine-protein kinase At3g47570 isoform X1 [K13420; EC 2.7.11.1]
121782273: probable LRR receptor-like serine/threonine-protein kinase At3g47570 [K13420; EC 2.7.11.1]
121782274: probable LRR receptor-like serine/threonine-protein kinase At3g47570 isoform X1 [K13420; EC 2.7.11.1]
121782500: putative receptor-like protein kinase At3g47110 [K13420; EC 2.7.11.1]
121782617: probable LRR receptor-like serine/threonine-protein kinase At3g47570 isoform X1 [K13420; EC 2.7.11.1]
121782945: putative receptor-like protein kinase At3g47110 [K13420; EC 2.7.11.1]
121782976: LRR receptor-like serine/threonine-protein kinase GSO1 [K13420; EC 2.7.11.1]
121783029: receptor kinase-like protein Xa21 isoform X1 [K13420; EC 2.7.11.1]
121786695: putative receptor-like protein kinase At3g47110 [K13420; EC 2.7.11.1]
121802227: putative receptor-like protein kinase At3g47110 [K13420; EC 2.7.11.1]
121803676: receptor kinase-like protein Xa21 [K13420; EC 2.7.11.1]
FLS2 (121808126): LRR receptor-like serine/threonine-protein kinase FLS2 [K13420; EC 2.7.11.1]
121811465: LRR receptor-like serine/threonine-protein kinase GSO1 [K13420; EC 2.7.11.1]
121811496: putative receptor-like protein kinase At3g47110 [K13420; EC 2.7.11.1]
121811620: probable LRR receptor-like serine/threonine-protein kinase At3g47570 isoform X1 [K13420; EC 2.7.11.1]
121755928: transcription factor MYC2-like [K13422]
121759337: transcription factor MYC2-like [K13422]
121799878: transcription factor MYC2-like [K13422]
121744998: WRKY transcription factor 33 [K13424]
121785323: WRKY transcription factor 33 [K13424]
121797392: WRKY transcription factor 33 [K13424]
121797443: WRKY transcription factor 33 [K13424]
121799598: WRKY transcription factor 33 [K13424]
121810099: WRKY transcription factor 33 [K13424]
121810982: WRKY transcription factor 33 [K13424]
121743745: WRKY transcription factor 22 [K13425]
121750894: WRKY transcription factor 22 [K13425]
121751106: WRKY transcription factor 22 [K13425]
121761245: WRKY transcription factor 22 [K13425]
121764831: WRKY transcription factor 22 [K13425]
121792430: WRKY transcription factor 22 [K13425]
121792515: WRKY transcription factor 22 [K13425]
121800168: WRKY transcription factor 22 [K13425]
121750771: WRKY transcription factor 29 [K13426]
121778604: WRKY transcription factor 29 [K13426]
121781198: WRKY transcription factor 29 [K13426]
121783414: WRKY transcription factor 29 [K13426]
121741192: respiratory burst oxidase [K13447; EC 1.6.3.-, 1.11.1.-]
121744763: respiratory burst oxidase [K13447; EC 1.6.3.-, 1.11.1.-]
121746637: respiratory burst oxidase [K13447; EC 1.6.3.-, 1.11.1.-]
121750106: respiratory burst oxidase [K13447; EC 1.6.3.-, 1.11.1.-]
121779383: respiratory burst oxidase [K13447; EC 1.6.3.-, 1.11.1.-]
121783725: respiratory burst oxidase [K13447; EC 1.6.3.-, 1.11.1.-]
121785467: respiratory burst oxidase [K13447; EC 1.6.3.-, 1.11.1.-]
121785818: respiratory burst oxidase [K13447; EC 1.6.3.-, 1.11.1.-]
121788317: respiratory burst oxidase [K13447; EC 1.6.3.-, 1.11.1.-]
121791246: respiratory burst oxidase [K13447; EC 1.6.3.-, 1.11.1.-]
121804979: respiratory burst oxidase [K13447; EC 1.6.3.-, 1.11.1.-]
121809773: respiratory burst oxidase [K13447; EC 1.6.3.-, 1.11.1.-]
121741023: pathogenesis-related protein 1 [K13449]
121741210: pathogenesis-related protein 1 [K13449]
121741688: pathogenesis-related protein 1 [K13449]
121741691: pathogenesis-related protein 1 [K13449]
121741692: pathogenesis-related protein 1 [K13449]
121744069: pathogenesis-related protein 1 [K13449]
121744246: pathogenesis-related protein 1 [K13449]
121754023: pathogenesis-related protein 1 [K13449]
121754024: pathogenesis-related protein 1 [K13449]
121754823: pathogenesis-related protein 1 [K13449]
121754839: pathogenesis-related protein 1 [K13449]
121756937: pathogenesis-related protein 1 [K13449]
121756938: pathogenesis-related protein 1 [K13449]
121757074: pathogenesis-related protein 1 [K13449]
121769532: pathogenesis-related protein 1 [K13449]
121804208: pathogenesis-related protein 1 [K13449]
121804209: pathogenesis-related protein 1 [K13449]
121809109: pathogenesis-related protein 1 [K13449]
121809110: pathogenesis-related protein 1 [K13449]
121744204: abscisic acid receptor PYL12-like [K14496]
121752452: abscisic acid receptor PYL8-like [K14496]
121760071: abscisic acid receptor PYL4-like [K14496]
121767216: abscisic acid receptor PYR1-like [K14496]
121782060: abscisic acid receptor PYL8-like [K14496]
121784960: abscisic acid receptor PYL8-like [K14496]
121794764: abscisic acid receptor PYL4-like [K14496]
121798021: abscisic acid receptor PYL4-like [K14496]
121741717: protein phosphatase 2C 16-like [K14497; EC 3.1.3.16]
121742751: protein phosphatase 2C 50-like [K14497; EC 3.1.3.16]
121745021: probable protein phosphatase 2C 24 [K14497; EC 3.1.3.16]
121745250: protein phosphatase 2C 16-like [K14497; EC 3.1.3.16]
121746671: protein phosphatase 2C 50-like [K14497; EC 3.1.3.16]
121750293: protein phosphatase 2C 51-like [K14497; EC 3.1.3.16]
121750413: probable protein phosphatase 2C 24 [K14497; EC 3.1.3.16]
121751802: probable protein phosphatase 2C 75 [K14497; EC 3.1.3.16]
121751878: protein phosphatase 2C 50-like [K14497; EC 3.1.3.16]
121752048: protein phosphatase 2C 50-like [K14497; EC 3.1.3.16]
121762292: protein phosphatase 2C 37-like [K14497; EC 3.1.3.16]
121765529: protein phosphatase 2C 37-like [K14497; EC 3.1.3.16]
121768180: protein phosphatase 2C 51-like isoform X1 [K14497; EC 3.1.3.16]
121770259: probable protein phosphatase 2C 8 [K14497; EC 3.1.3.16]
121770624: probable protein phosphatase 2C 24 [K14497; EC 3.1.3.16]
121771858: protein phosphatase 2C 16-like [K14497; EC 3.1.3.16]
121775517: protein phosphatase 2C 37-like [K14497; EC 3.1.3.16]
121777616: protein phosphatase 2C 37-like [K14497; EC 3.1.3.16]
121778476: protein phosphatase 2C 51-like [K14497; EC 3.1.3.16]
121779591: probable protein phosphatase 2C 6 [K14497; EC 3.1.3.16]
121780984: protein phosphatase 2C 51-like [K14497; EC 3.1.3.16]
121782292: probable protein phosphatase 2C 6 [K14497; EC 3.1.3.16]
121784396: probable protein phosphatase 2C 75 [K14497; EC 3.1.3.16]
121785108: protein phosphatase 2C 50-like [K14497; EC 3.1.3.16]
121788814: probable protein phosphatase 2C 6 [K14497; EC 3.1.3.16]
121790373: protein phosphatase 2C 16-like [K14497; EC 3.1.3.16]
121794193: protein phosphatase 2C 16-like [K14497; EC 3.1.3.16]
121794658: protein phosphatase 2C 51-like [K14497; EC 3.1.3.16]
121797759: protein phosphatase 2C 16-like [K14497; EC 3.1.3.16]
121804770: protein phosphatase 2C 50-like [K14497; EC 3.1.3.16]
121807803: protein phosphatase 2C 50-like [K14497; EC 3.1.3.16]
121741954: serine/threonine-protein kinase SRK2I-like [K14498; EC 2.7.11.1]
121741983: serine/threonine-protein kinase SRK2A-like [K14498; EC 2.7.11.1]
121744034: serine/threonine-protein kinase SRK2I-like [K14498; EC 2.7.11.1]
121745193: serine/threonine-protein kinase SRK2A [K14498; EC 2.7.11.1]
121755641: serine/threonine-protein kinase SRK2E-like [K14498; EC 2.7.11.1]
121758984: serine/threonine-protein kinase SRK2E-like [K14498; EC 2.7.11.1]
121762088: serine/threonine-protein kinase SAPK2-like isoform X1 [K14498; EC 2.7.11.1]
121768376: serine/threonine-protein kinase SAPK7-like [K14498; EC 2.7.11.1]
121768933: serine/threonine-protein kinase SAPK2-like isoform X1 [K14498; EC 2.7.11.1]
121771612: serine/threonine-protein kinase SAPK7-like [K14498; EC 2.7.11.1]
121772000: serine/threonine-protein kinase SAPK2-like isoform X1 [K14498; EC 2.7.11.1]
121804644: serine/threonine-protein kinase SRK2E [K14498; EC 2.7.11.1]
121805124: serine/threonine-protein kinase SRK2I-like [K14498; EC 2.7.11.1]
121806174: serine/threonine-protein kinase SRK2E-like [K14498; EC 2.7.11.1]
121809746: serine/threonine-protein kinase SRK2I-like [K14498; EC 2.7.11.1]
121762087: ethylene receptor 1-like isoform X1 [K14509; EC 2.7.13.-]
121774926: ethylene receptor 1 [K14509; EC 2.7.13.-]
121777246: ethylene receptor 1-like [K14509; EC 2.7.13.-]
121792627: ethylene receptor 1-like [K14509; EC 2.7.13.-]
121747942: serine/threonine-protein kinase CTR1-like isoform X1 [K14510; EC 2.7.11.1]
121748535: serine/threonine-protein kinase CTR1-like isoform X1 [K14510; EC 2.7.11.1]
121762594: serine/threonine-protein kinase CTR1-like isoform X1 [K14510; EC 2.7.11.1]
121765372: serine/threonine-protein kinase CTR1-like isoform X1 [K14510; EC 2.7.11.1]
121787623: serine/threonine-protein kinase CTR1-like isoform X1 [K14510; EC 2.7.11.1]
121792181: serine/threonine-protein kinase CTR1-like isoform X1 [K14510; EC 2.7.11.1]
121795489: serine/threonine-protein kinase CTR1-like [K14510; EC 2.7.11.1]
121799052: serine/threonine-protein kinase CTR1-like [K14510; EC 2.7.11.1]
121780405: mitogen-activated protein kinase homolog MMK1-like [K14512; EC 2.7.11.24]
121782889: mitogen-activated protein kinase homolog MMK1 [K14512; EC 2.7.11.24]
121786506: mitogen-activated protein kinase homolog MMK1-like [K14512; EC 2.7.11.24]
121802567: mitogen-activated protein kinase homolog MMK1-like [K14512; EC 2.7.11.24]
121809772: mitogen-activated protein kinase homolog MMK1-like [K14512; EC 2.7.11.24]
121811370: mitogen-activated protein kinase homolog MMK1-like [K14512; EC 2.7.11.24]
121748273: ethylene-insensitive protein 2-like [K14513]
121792214: ethylene-insensitive protein 2-like [K14513]
121742112: ETHYLENE INSENSITIVE 3-like 1 protein [K14514]
121748434: protein ETHYLENE INSENSITIVE 3-like [K14514]
121774167: ETHYLENE INSENSITIVE 3-like 1 protein isoform X1 [K14514]
121752207: EIN3-binding F-box protein 1-like [K14515]
121783081: EIN3-binding F-box protein 1-like [K14515]
121765849: ethylene-response factor C3-like [K14516]
121742559: copper-transporting ATPase HMA4-like [K17686; EC 7.2.2.8]
121743229: copper-transporting ATPase HMA4-like [K17686; EC 7.2.2.8]
121752317: copper-transporting ATPase PAA2, chloroplastic-like [K17686; EC 7.2.2.8]
121755395: copper-transporting ATPase PAA1, chloroplastic-like [K17686; EC 7.2.2.8]
121758811: copper-transporting ATPase PAA1, chloroplastic-like [K17686; EC 7.2.2.8]
121775082: copper-transporting ATPase RAN1-like [K17686; EC 7.2.2.8]
121777366: copper-transporting ATPase RAN1-like [K17686; EC 7.2.2.8]
HMA5 (121784968): probable copper-transporting ATPase HMA5 [K17686; EC 7.2.2.8]
121784969: copper-transporting ATPase PAA2, chloroplastic [K17686; EC 7.2.2.8]
121785416: copper-transporting ATPase RAN1-like [K17686; EC 7.2.2.8]
121787470: copper-transporting ATPase RAN1-like [K17686; EC 7.2.2.8]
121788357: copper-transporting ATPase RAN1-like [K17686; EC 7.2.2.8]
121805707: copper-transporting ATPase PAA1, chloroplastic-like [K17686; EC 7.2.2.8]
121756401: mitogen-activated protein kinase homolog NTF3-like [K20535; EC 2.7.11.24]
121758828: mitogen-activated protein kinase homolog NTF3 [K20535; EC 2.7.11.24]
121805047: mitogen-activated protein kinase homolog NTF3-like [K20535; EC 2.7.11.24]
121807550: mitogen-activated protein kinase homolog NTF3-like [K20535; EC 2.7.11.24]
121746175: mitogen-activated protein kinase 3-like [K20536; EC 2.7.11.24]
121811031: mitogen-activated protein kinase 3-like [K20536; EC 2.7.11.24]
121783313: mitogen-activated protein kinase 7-like isoform X1 [K20537; EC 2.7.11.24]
121786067: mitogen-activated protein kinase 7-like isoform X1 [K20537; EC 2.7.11.24]
121805508: mitogen-activated protein kinase 9-like [K20538; EC 2.7.11.24]
121809451: mitogen-activated protein kinase 9-like [K20538; EC 2.7.11.24]
121749243: 5'-3' exoribonuclease 4-like isoform X1 [K20553; EC 3.1.13.-]
121792338: 5'-3' exoribonuclease 4-like [K20553; EC 3.1.13.-]
121793002: 5'-3' exoribonuclease 3-like [K20553; EC 3.1.13.-]
121798894: 5'-3' exoribonuclease 4-like isoform X1 [K20553; EC 3.1.13.-]
121799635: transcription factor SPEECHLESS-like [K20558]
121751331: mitogen-activated protein kinase homolog MMK2-like [K20600; EC 2.7.11.24]
121751431: mitogen-activated protein kinase homolog MMK2-like [K20600; EC 2.7.11.24]
121759982: mitogen-activated protein kinase homolog MMK2-like [K20600; EC 2.7.11.24]
121766010: mitogen-activated protein kinase homolog MMK2-like [K20600; EC 2.7.11.24]
121769172: mitogen-activated protein kinase 2-like [K20600; EC 2.7.11.24]
121770580: mitogen-activated protein kinase homolog MMK2-like [K20600; EC 2.7.11.24]
121784787: mitogen-activated protein kinase homolog MMK2-like [K20600; EC 2.7.11.24]
121792433: mitogen-activated protein kinase homolog MMK2 isoform X1 [K20600; EC 2.7.11.24]
121792436: mitogen-activated protein kinase homolog MMK2-like isoform X1 [K20600; EC 2.7.11.24]
121792498: mitogen-activated protein kinase 4-like [K20600; EC 2.7.11.24]
121795236: mitogen-activated protein kinase homolog MMK2-like [K20600; EC 2.7.11.24]
121801524: mitogen-activated protein kinase homolog MMK2-like [K20600; EC 2.7.11.24]
121747033: mitogen-activated protein kinase kinase 2-like [K20603; EC 2.7.12.2]
121751879: mitogen-activated protein kinase kinase 2-like isoform X1 [K20603; EC 2.7.12.2]
121793390: mitogen-activated protein kinase kinase 2-like [K20603; EC 2.7.12.2]
121797975: mitogen-activated protein kinase kinase 2-like [K20603; EC 2.7.12.2]
121804777: mitogen-activated protein kinase kinase 2-like [K20603; EC 2.7.12.2]
121807804: mitogen-activated protein kinase kinase 2-like [K20603; EC 2.7.12.2]
121746894: mitogen-activated protein kinase kinase 9-like [K20604; EC 2.7.12.2]
121783677: mitogen-activated protein kinase kinase kinase NPK1-like [K20606; EC 2.7.11.25]
121748894: mitogen-activated protein kinase kinase 3-like [K20607; EC 2.7.12.2]
121787734: mitogen-activated protein kinase kinase 3-like isoform X1 [K20607; EC 2.7.12.2]
121745429: serine/threonine-protein kinase OXI1-like [K20714; EC 2.7.11.1]
121810280: serine/threonine-protein kinase OXI1-like [K20714; EC 2.7.11.1]
121741073: mitogen-activated protein kinase kinase kinase 17-like [K20716]
121743684: mitogen-activated protein kinase kinase kinase 17-like [K20716]
121767773: mitogen-activated protein kinase kinase kinase 17-like [K20716]
121775366: mitogen-activated protein kinase kinase kinase 18-like [K20716]
121777808: mitogen-activated protein kinase kinase kinase 18-like [K20716]
121783376: mitogen-activated protein kinase kinase kinase 18-like [K20716]
121786797: mitogen-activated protein kinase kinase kinase 18-like [K20716]
121803796: mitogen-activated protein kinase kinase kinase 18-like [K20716]
121808769: mitogen-activated protein kinase kinase kinase 18-like [K20716]
121747676: uncharacterized protein LOC121747676 isoform X1 [K20717; EC 2.7.11.25]
121752110: mitogen-activated protein kinase kinase kinase YODA-like [K20717; EC 2.7.11.25]
121785057: mitogen-activated protein kinase kinase kinase YODA-like isoform X1 [K20717; EC 2.7.11.25]
121794678: mitogen-activated protein kinase kinase kinase YODA-like isoform X1 [K20717; EC 2.7.11.25]
121798293: mitogen-activated protein kinase kinase kinase YODA-like isoform X1 [K20717; EC 2.7.11.25]
121802019: mitogen-activated protein kinase kinase kinase YODA-like [K20717; EC 2.7.11.25]
121807949: mitogen-activated protein kinase kinase kinase YODA-like [K20717; EC 2.7.11.25]
121742203: LRR receptor-like serine/threonine-protein kinase ERECTA [K20718; EC 2.7.11.1]
121745018: LRR receptor-like serine/threonine-protein kinase ERECTA [K20718; EC 2.7.11.1]
121778195: LRR receptor-like serine/threonine-protein kinase ERL1 isoform X1 [K20718; EC 2.7.11.1]
121782662: LRR receptor-like serine/threonine-protein kinase ERL1 [K20718; EC 2.7.11.1]
121807123: LRR receptor-like serine/threonine-protein kinase ERECTA [K20718; EC 2.7.11.1]
121765606: uncharacterized protein LOC121765606 [K20729]
121805418: protein EPIDERMAL PATTERNING FACTOR 2-like [K20729]
121750705: 1-aminocyclopropane-1-carboxylate synthase-like [K20772; EC 4.4.1.14]
121767164: 1-aminocyclopropane-1-carboxylate synthase-like [K20772; EC 4.4.1.14]
121769895: 1-aminocyclopropane-1-carboxylate synthase-like [K20772; EC 4.4.1.14]
121778735: 1-aminocyclopropane-1-carboxylate synthase-like [K20772; EC 4.4.1.14]
121793774: 1-aminocyclopropane-1-carboxylate synthase-like [K20772; EC 4.4.1.14]
121799936: 1-aminocyclopropane-1-carboxylate synthase-like [K20772; EC 4.4.1.14]
